Organism: Luteimonas granuli. Proteins placed by automatic annotation (unreviewed entries).

Member: alpha,alpha-trehalose-phosphate synthase (UDP-forming) (EC 2.4.1.15). Genes: otsA (FPZ22_09980, A0A518N7Q3)
  D-glucose 6-phosphate + UDP-alpha-D-glucose = alpha,alpha-trehalose 6-phosphate + UDP + H(+) [RHEA:18889]
Member: trehalose-phosphatase (EC 3.1.3.12). Genes: otsB (FPZ22_09990, A0A518N5I2)
  alpha,alpha-trehalose 6-phosphate + H2O = alpha,alpha-trehalose + phosphate [RHEA:23420]

Pathway: trehalose biosynthesis (glycan biosynthesis) in Luteimonas granuli.
